A KEGG organism pathway
Organism: Brachyistius frenatus (kelp perch) (Eukaryotes > Animals > Fishes > other Teleostei)
Genes are placed on KEGG's reference pathway by orthology. The organism may not use every step.

[Genes]
- pole3 (138631191): (RefSeq) DNA polymerase epsilon subunit 3 [K02326; EC 2.7.7.7]
- ruvbl1 (138626200): RuvB-like protein 1 [K04499; EC 5.6.2.4]
- uchl5 (138632085): (RefSeq) ubiquitin carboxyl-terminal hydrolase isozyme L5 [K05610; EC 3.4.19.12]
- actb1 (138615823): actin beta/gamma 1 [K05692]
- actb2 (138622516): actin beta/gamma 1 [K05692]
- 138625117: histone deacetylase 2 isoform X1 [K06067; EC 3.5.1.98]
- trrap (138616806): transformation/transcription domain-associated protein [K08874]
- yy1b (138631345): transcription factor YY [K09201]
- yy1a (138632529): transcription factor YY [K09201]
- rbbp7 (138614453): histone-binding protein RBBP4 [K10752]
- rbbp4 (138634510): histone-binding protein RBBP4 [K10752]
- 138636308: histone-binding protein RBBP4 [K10752]
- 138631463: histone acetyltransferase HTATIP [K11304; EC 2.3.1.48]
- ep400 (138625652): E1A-binding protein p400 [K11320; EC 5.6.2.-]
- brd8b (138619929): bromodomain-containing protein 8 [K11321]
- brd8a (138629557): bromodomain-containing protein 8 [K11321]
- dmap1 (138621233): DNA methyltransferase 1-associated protein 1 [K11324]
- ruvbl2 (138622152): RuvB-like protein 2 [K11338; EC 5.6.2.3]
- 138625013: mortality factor 4-like protein 1 [K11339]
- morf4l1 (138626569): mortality factor 4-like protein 1 [K11339]
- actl6a (138618781): actin-like protein 6A [K11340]
- yeats4 (138621917): YEATS domain-containing protein 4 [K11341]
- mrgbp (138631563): MRG-binding protein [K11343]
- meaf6 (138617098): chromatin modification-related protein EAF6 [K11344]
- mbd2 (138614904): methyl-CpG-binding domain protein 2 [K11590]
- 138620261: SWI/SNF-related matrix-associated actin-dependent regulator of chromatin subfamily A member 2/4 [K11647; EC 5.6.2.-]
- smarca4a (138622420): SWI/SNF-related matrix-associated actin-dependent regulator of chromatin subfamily A member 2/4 [K11647; EC 5.6.2.-]
- smarca2 (138625213): SWI/SNF-related matrix-associated actin-dependent regulator of chromatin subfamily A member 2/4 [K11647; EC 5.6.2.-]
- 138632065: SWI/SNF-related matrix-associated actin-dependent regulator of chromatin subfamily B member 1 [K11648]
- smarcb1a (138636251): SWI/SNF-related matrix-associated actin-dependent regulator of chromatin subfamily B member 1 [K11648]
- smarcc1b (138618871): SWI/SNF-related matrix-associated actin-dependent regulator of chromatin subfamily C [K11649]
- smarcc2 (138626628): SWI/SNF-related matrix-associated actin-dependent regulator of chromatin subfamily C [K11649]
- smarcc1a (138628738): SWI/SNF-related matrix-associated actin-dependent regulator of chromatin subfamily C [K11649]
- smarcd1 (138616634): SWI/SNF-related matrix-associated actin-dependent regulator of chromatin subfamily D [K11650]
- smarcd2 (138617035): SWI/SNF-related matrix-associated actin-dependent regulator of chromatin subfamily D [K11650]
- smarcd3b (138619708): SWI/SNF-related matrix-associated actin-dependent regulator of chromatin subfamily D [K11650]
- arid1aa (138617926): AT-rich interactive domain-containing protein 1 [K11653]
- arid1ab (138623713): AT-rich interactive domain-containing protein 1 [K11653]
- 138632947: AT-rich interactive domain-containing protein 1 [K11653]
- arid1b (138635633): AT-rich interactive domain-containing protein 1 [K11653]
- smarca5 (138615577): SWI/SNF-related matrix-associated actin-dependent regulator of chromatin subfamily A member 5 [K11654; EC 5.6.2.-]
- baz1a (138631875): bromodomain adjacent to zinc finger domain protein 1A [K11655]
- chrac1 (138620185): chromatin accessibility complex protein 1 [K11656]
- rsf1a (138629348): remodeling and spacing factor 1 [K11657]
- rsf1b.1 (138632910): remodeling and spacing factor 1 [K11657]
- baz1b (138634688): bromodomain adjacent to zinc finger domain protein 1B [K11658]
- mta2 (138626405): metastasis-associated protein MTA [K11660]
- mta1 (138627980): metastasis-associated protein MTA [K11660]
- mta3 (138629415): metastasis-associated protein MTA [K11660]
- srcap (138624377): helicase SRCAP/SWR1 [K11661; EC 5.6.2.-]
- actr6 (138636461): actin-related protein 6 [K11662]
- znhit1 (138636730): zinc finger HIT domain-containing protein 1 [K11663]
- ino80 (138630196): chromatin-remodeling ATPase INO80 [K11665; EC 5.6.2.-]
- ino80c (138619241): INO80 complex subunit C [K11667]
- ino80da (138623232): INO80 complex subunit D [K11668]
- nfrkb (138629524): nuclear factor related to kappa-B-binding protein [K11671]
- actr5 (138618225): actin-related protein 5 [K11672]
- actr8 (138618247): actin-related protein 8 [K11673]
- mcrs1 (138627195): microspherule protein 1 [K11674]
- 138616414: protein polybromo-1 [K11757]
- pbrm1 (138636912): protein polybromo-1 [K11757]
- arid2 (138621827): AT-rich interactive domain-containing protein 2 [K11765]
- dpf2 (138631482): zinc finger protein ubi-d4 [K13196]
- baz2a (138635479): bromodomain adjacent to zinc finger domain protein 2A [K15224]
- ss18 (138617246): protein SSXT [K15623]
- 138635703: protein SSXT [K15623]
- brd9 (138619554): bromodomain-containing protein 9 [K22184]
- phf10 (138618160): BRG1-associated factor 45A [K22197]
- dpf1 (138619852): zinc finger protein neuro-d4/cer-d4 [K22198]
- dpf3 (138630246): zinc finger protein neuro-d4/cer-d4 [K22198]
- 138632726: zinc finger protein neuro-d4/cer-d4 [K22198]
- gatad2b (138614641): transcriptional repressor p66 [K23194]
- gatad2ab (138618868): transcriptional repressor p66 [K23194]
- 138625319: transcriptional repressor p66 [K23194]
- phf6 (138619933): PHD finger protein 6 [K23310]
- bcl7a (138622220): B-cell CLL/lymphoma 7 protein [K25605]
- bcl7bb (138634609): B-cell CLL/lymphoma 7 protein [K25605]
- bicra (138634214): BRD4-interacting chromatin-remodeling complex-associated protein [K25612]
- cecr2 (138624801): cat eye syndrome critical region protein 2 [K25830]
- 138622326: cyclin-dependent kinase 2-associated protein 1 [K26454]

Name of this pathway: ATP-dependent chromatin remodeling - Brachyistius frenatus (kelp perch)
KEGG pathway bfre03082
Class: Genetic Information Processing > Chromosome
